One subsystem of EMBL GEMs Bacillus humi DSM 16318, a genome-scale metabolic model of Bacillus humi DSM 16318: 22 reactions and 33 genes.
The model file names no subsystems; reactions are grouped by the subsystem or pathway that their identifiers have in BiGG, VMH, KEGG or MetaCyc, so a group may be only a fragment of its pathway.

1. Alcohol dehydrogenase (ethanol, NADP), EC 1.1.1.1, 1.1.1.184, 1.1.1.2
   Ethanol + NADP+ <=> Acetaldehyde + H+ + NADPH  (cytosol)
   Genes: WP_057997516.1 or WP_057998284.1 or WP_057999309.1

2. Enolase, EC 4.2.1.11
   D-Glycerate 2-phosphate <=> H2O + Phosphoenolpyruvate  (cytosol)
   Genes: WP_057998858.1

3. Pyruvate kinase, EC 2.7.1.40
   ADP + H+ + Phosphoenolpyruvate => ATP + Pyruvate  (cytosol)
   Genes: WP_057999447.1

4. Pyruvate dehydrogenase, EC 2.3.1.12
   CoA + NAD+ + Pyruvate => Acetyl-CoA + CO2 + NADH  (cytosol)
   Genes: WP_057996764.1 and WP_057996765.1 and WP_057996766.1 and WP_057996767.1

5. Phosphoenolpyruvate synthase, EC 2.7.9.2
   ATP + H2O + Pyruvate => AMP + 2 H+ + Phosphoenolpyruvate + Phosphate  (cytosol)
   Genes: WP_057999132.1

6. Glucose 6 phosphate isomerase, EC 5.3.1.9
   Beta D glucose 6 phosphate <=> D-Fructose 6-phosphate  (cytosol)

7. Phosphofructokinase, EC 2.7.1.11
   ATP + D-Fructose 6-phosphate => ADP + D-Fructose 1,6-bisphosphate + H+  (cytosol)
   Genes: WP_057999446.1

8. Fructose-bisphosphate aldolase, EC 4.1.2.13
   D-Fructose 1,6-bisphosphate <=> Dihydroxyacetone phosphate + Glyceraldehyde 3-phosphate  (cytosol)
   Genes: WP_057998184.1 or WP_057998919.1

9. Triose-phosphate isomerase, EC 5.3.1.1
   Dihydroxyacetone phosphate <=> Glyceraldehyde 3-phosphate  (cytosol)
   Genes: WP_057998856.1 or WP_083497367.1

10. Glyceraldehyde-3-phosphate dehydrogenase, EC 1.2.1.59
   Glyceraldehyde 3-phosphate + NAD+ + Phosphate <=> 3-Phospho-D-glyceroyl phosphate + H+ + NADH  (cytosol)
   Genes: WP_057998854.1

11. Glyceraldehyde-3-phosphate dehydrogenase (NAD(P)+) (phosphorylating), EC 1.2.1.59
   3-Phospho-D-glyceroyl phosphate + H+ + NADPH => Glyceraldehyde 3-phosphate + NADP+ + Phosphate  (cytosol)
   Genes: WP_057999460.1

12. Fructose-bisphosphatase, EC 3.1.3.11
   D-Fructose 1,6-bisphosphate + H2O => D-Fructose 6-phosphate + Phosphate  (cytosol)
   Genes: WP_057998186.1 or WP_057998907.1

13. Glucose-6-phosphate isomerase, EC 5.3.1.9
   D-Glucose 6-phosphate <=> D-Fructose 6-phosphate  (cytosol)
   Genes: WP_057999039.1 or WP_057999970.1

14. Glycine-cleavage complex, EC 1.8.1.4
   NAD+ + Dihydrolipolprotein => H+ + NADH + Lipoylprotein  (cytosol)
   Genes: WP_057996767.1

15. Phosphoglycerate mutase, EC 5.4.2.12
   D-Glycerate 2-phosphate <=> 3-Phospho-D-glycerate  (cytosol)
   Genes: WP_057997280.1 or WP_057997313.1

16. Glucose-6-phosphate phosphatase, EC 3.1.3.9
   D-Glucose 6-phosphate + H2O => D-Glucose + Phosphate  (cytosol)
   Genes: WP_057998057.1

17. Hexokinase (D-glucose:ATP), EC 2.7.1.2
   ATP + D-Glucose => ADP + D-Glucose 6-phosphate + H+  (cytosol)
   Genes: WP_057998768.1 or WP_057998884.1 or WP_083497413.1

18. 1,4-alpha-glucan branching enzyme (glycogen -> bglycogen), EC 2.4.1.18
   Glycogen => Branching glycogen  (cytosol)
   Genes: WP_058000536.1

19. Glycogen debranching enzyme (bglycogen -> glycogen), EC 2.4.1.18
   Branching glycogen => Glycogen  (cytosol)

20. Glycogen phosphorylase
   Glycogen + Phosphate => D-Glucose 1-phosphate  (cytosol)
   Genes: WP_058000536.1

21. Glucose-1-phosphate adenylyltransferase, EC 2.7.7.27
   ATP + D-Glucose 1-phosphate + H+ => ADPglucose + Diphosphate  (cytosol)
   Genes: WP_057998797.1 or WP_058000537.1 or WP_058000538.1

22. Glycogen synthase (ADPGlc), EC 2.4.1.21
   ADPglucose => ADP + Glycogen + H+  (cytosol)
   Genes: WP_057997394.1 or WP_058000539.1

Subsystem: Glycolysis / Gluconeogenesis